# Starch and sucrose metabolism - Amycolatopsis albispora
KEGG pathway aab00500
Organism: Amycolatopsis albispora (Prokaryotes > Bacteria > Actinomycetota > Amycolatopsis)
Projected from a reference pathway through KEGG orthologs, so not all of it need apply to this organism.
Class: Metabolism > Carbohydrate metabolism

## Glycogen biosynthesis, glucose-1P => glycogen/starch (module M00854, complete in this genome)
(1) D-Glucose 1-phosphate => UDP-glucose. UTP + D-Glucose 1-phosphate <=> Diphosphate + UDP-glucose (R00289, EC 2.7.7.9). Catalysed by UTP--glucose-1-phosphate uridylyltransferase: A4R43_24950.
(2) UDP-glucose => Amylose. UDP-glucose + Amylose <=> UDP + Amylose (R00292, EC 2.4.1.11). Catalysed by glycogen synthase: A4R43_20205.
(3) From the substrate of step 1: D-Glucose 1-phosphate => ADP-glucose. Reaction R00948. No gene is listed for this step.
(4) ADP-glucose => Amylose. Reaction R02421. No gene is listed for this step.
(5) Amylose <=> Starch (R02110, EC 2.4.1.18). Catalysed by 1,4-alpha-glucan branching enzyme: A4R43_20165.

## Further reactions
Starch => D-Glucose 1-phosphate. Starch + Orthophosphate <=> Amylose + D-Glucose 1-phosphate (R02111, EC 2.4.1.1). Catalysed by glycogen phosphorylase: A4R43_20460.
D-Glucose => D-Glucose 6-phosphate. ATP + D-Glucose <=> ADP + D-Glucose 6-phosphate (R00299, EC 2.7.1.2). Catalysed by glucokinase: A4R43_16360, A4R43_26355.
D-Glucose 6-phosphate <=> D-Fructose 6-phosphate (R00771, EC 5.3.1.9). Catalysed by glucose-6-phosphate isomerase: A4R43_04960.
UDP-glucose + D-Glucose 6-phosphate => alpha,alpha'-Trehalose 6-phosphate. UDP-glucose + alpha-D-Glucose 6-phosphate <=> UDP + alpha,alpha'-Trehalose 6-phosphate (R02737, EC 2.4.1.15). Catalysed by trehalose 6-phosphate synthase: A4R43_26530.
alpha,alpha-Trehalose => alpha,alpha'-Trehalose 6-phosphate. alpha,alpha-Trehalose + Protein N(pi)-phospho-L-histidine <=> alpha,alpha'-Trehalose 6-phosphate + Protein histidine (R02780, EC 2.7.1.201). Catalysed by sugar PTS system EIIA component: A4R43_04625.
Cellobiose => D-Glucose. Cellobiose + H2O <=> 2 D-Glucose (R00306, EC 3.2.1.21). Catalysed by beta-glucosidase: A4R43_09430, A4R43_09475, A4R43_24290, A4R43_35125, A4R43_40510; beta-glucosidase: A4R43_02520, A4R43_06450, A4R43_06495, A4R43_10080, A4R43_24285, A4R43_28940.
6-Phospho-beta-D-glucosyl-(1,4)-D-glucose => D-Glucose 6-phosphate + D-Glucose. 6-Phospho-beta-D-glucosyl-(1,4)-D-glucose + H2O <=> D-Glucose + D-Glucose 6-phosphate (R00839, EC 3.2.1.86). Catalysed by 6-phospho-beta-glucosidase: A4R43_07395, A4R43_11475.
Cellulose => Cellodextrin. Cellulose + H2O <=> Cellulose + Cellodextrin (R11307, EC 3.2.1.4). Catalysed by endoglucanase: A4R43_02425, A4R43_06425, A4R43_06440, A4R43_06505, A4R43_10805, A4R43_35550, A4R43_36805.
Cellodextrin => Cellobiose + D-Glucose. Cellodextrin + (n-2) H2O <=> (n-2) D-Glucose + Cellobiose (R02887, EC 3.2.1.21). Catalysed by beta-glucosidase: A4R43_09430, A4R43_09475, A4R43_24290, A4R43_35125, A4R43_40510; beta-glucosidase: A4R43_02520, A4R43_06450, A4R43_06495, A4R43_10080, A4R43_24285, A4R43_28940.
Cellodextrin <=> Cellobiose (R11308, EC 3.2.1.4). Catalysed by endoglucanase: A4R43_02425, A4R43_06425, A4R43_06440, A4R43_06505, A4R43_10805, A4R43_35550, A4R43_36805.
Starch => D-Glucose. Starch + H2O <=> D-Glucose + Starch (R01790, EC 3.2.1.3). Catalysed by glucoamylase: A4R43_26130, A4R43_40445.
Maltose => D-Glucose. Maltose + H2O <=> 2 D-Glucose (R00028, EC 3.2.1.20). Catalysed by alpha-glucosidase: A4R43_05520, A4R43_38110, A4R43_38845.
Maltose => Maltose 6'-phosphate. Protein N(pi)-phospho-L-histidine + Maltose <=> Protein histidine + Maltose 6'-phosphate (R04111, EC 2.7.1.208). Catalysed by sugar PTS system EIIA component: A4R43_04625.
Dextrin => D-Glucose. Dextrin + H2O <=> D-Glucose + Dextrin (R01791, EC 3.2.1.3). Catalysed by glucoamylase: A4R43_26130, A4R43_40445.
Sucrose => D-Glucose + D-Fructose. Sucrose + H2O <=> D-Fructose + D-Glucose (R00801, EC 3.2.1.20). Catalysed by alpha-glucosidase: A4R43_05520, A4R43_38110, A4R43_38845.
D-Fructose => D-Fructose 6-phosphate. ATP + D-Fructose <=> ADP + D-Fructose 6-phosphate (R00760, EC 2.7.1.4). Catalysed by fructokinase: A4R43_25540.
beta-D-Glucoside => D-Glucose. beta-D-Glucoside + H2O <=> D-Glucose + ROH (R03527, EC 3.2.1.21). Catalysed by beta-glucosidase: A4R43_09430, A4R43_09475, A4R43_24290, A4R43_35125, A4R43_40510; beta-glucosidase: A4R43_02520, A4R43_06450, A4R43_06495, A4R43_10080, A4R43_24285, A4R43_28940.

## Modules complete in this genome
Glycogen biosynthesis, glucose-1P => glycogen/starch (M00854)
